DUMP biosynthesis in Gracilimonas mengyeensis

Class: Pyrimidine metabolism. Proteins placed by automatic annotation (unreviewed entries).

Sub-pathway: dUMP from dCTP (dUTP route)
Step 2 of 2: dUTP diphosphatase (EC 3.6.1.23). Genes: dut (SAMN06265219_11434, A0A521EY23)
  dUTP + H2O = dUMP + diphosphate + H(+) [RHEA:10248]
